Teichoic acid biosynthesis in Paenibacillus borealis

Class: Cell wall biogenesis. Proteins placed by automatic annotation (unreviewed entries).

Member: N-acetylglucosaminyldiphosphoundecaprenol N-acetyl-beta-D-mannosaminyltransferase (EC 2.4.1.187). Genes: PBOR_33670 (A0A089LID4)
  UDP-N-acetyl-alpha-D-mannosamine + N-acetyl-alpha-D-glucosaminyl-di-trans,octa-cis-undecaprenyl diphosphate = N-acetyl-beta-D-mannosaminyl-(1->4)-N-acetyl-alpha-D-glucosaminyl di-trans,octa-cis-undecaprenyl diphosphate + UDP + H(+) [RHEA:16053]
